Araip.021VS targets
Arachis ipaensis, PlantRegMap

Method: promoter motif matches that lie in conserved elements or pass the FunTFBS conservation filter

Targets with a functional binding site (FunTFBS) (4):
Araip.4G3H9, Araip.D2DUM, Araip.R5EGC, Araip.Z3G4D

Targets with a motif in a conserved element (65):
Araip.0BB7B, Araip.0T3KZ, Araip.194YI, Araip.19QZ0, Araip.267RU, Araip.2GB7B, Araip.2KU4C, Araip.2U4CZ, Araip.3F77H, Araip.44QBK, Araip.49RA3, Araip.4I0AH, Araip.5HJ7H, Araip.64DA4, Araip.6GD3B, Araip.80FN1, Araip.8P0DM, Araip.97J70, Araip.993UZ, Araip.9H1PZ, Araip.AUY0Y, Araip.BN902, Araip.C34P5, Araip.C52IZ, Araip.D9BED,
Araip.DAZ2J, Araip.DT9Q2, Araip.F77JF, Araip.F8M4F, Araip.FE2LB, Araip.FI1A9, Araip.H8AK6, Araip.HGI2J, Araip.HT494, Araip.JG35V, Araip.JTD88, Araip.K30VV, Araip.K9WPJ, Araip.KGP2Q, Araip.KZI9D, Araip.LG7R1, Araip.LQJ0X, Araip.M1KE3, Araip.M37KP, Araip.M7KNZ, Araip.MAP4C, Araip.MLI1D, Araip.NB8V5, Araip.NVB8T, Araip.PKB5H,
Araip.Q2NZW, Araip.Q2WS6, Araip.Q8L4F, Araip.QA9FS, Araip.RKB79, Araip.RM0UB, Araip.RM2KP, Araip.RX5DE, Araip.T9GS8, Araip.UB4NA, Araip.URC0Q, Araip.V7BYX, Araip.V8UYA, Araip.W6M4V, Araip.ZJ8ZP
